K4B3G9
Organism: Solanum lycopersicum

Ligands in cell-cell communication lists:
1. K4AZR4: listed by PlantPhoneDB; from orthologs
2. K4AZR5: listed by PlantPhoneDB; from orthologs
3. K4BXU2: listed by PlantPhoneDB; from orthologs
4. K4C145: listed by PlantPhoneDB; from orthologs
5. K4C792: listed by PlantPhoneDB; from orthologs